A KEGG organism pathway
Organism: Poriferisphaera corsica (Prokaryotes > Bacteria > Planctomycetota > Poriferisphaera)
Genes are placed on KEGG's reference pathway by orthology. The organism may not use every step.

## Interactions and regulation (reference wiring, genes placed by orthology)
- cheA activates KS4_36120 [cheY] and cheB/cheB1 by phosphorylation.
- cheB/cheB1 activates and inhibits pctA_1 group (pctA_1, pctB_1, mcp4_1, pctB_2, pctA_3, mcpA, pctC_1, pctB_3, mcp4_2, pctB_4, pctC_2, pctC_3, ctpH) by demethylation.
- pctA_1 group activates the complex of cheW + cheA.
- KS4_36120 [cheY] acts indirectly on the complex of fliN_1/fliN_2 + fliM + fliG.
- The complex of fliN_1/fliN_2 + fliM + fliG acts indirectly on the complex of pomA + KS4_12230 [motB].
- cheR activates and inhibits pctA_1 group by methylation.
- cheX inhibits KS4_36120 [cheY] by dephosphorylation.
- fliN_1/fliN_2 inhibits KS4_36120 [cheY] by dephosphorylation.
- D-Ribose activates alsB.

## Genes
- pctA_1 (KS4_01240): Methyl-accepting chemotaxis protein PctA [K03406]
- pctB_1 (KS4_03540): Methyl-accepting chemotaxis protein PctB [K03406]
- mcp4_1 (KS4_03680): Methyl-accepting chemotaxis protein 4 [K03406]
- pctB_2 (KS4_04300): Methyl-accepting chemotaxis protein PctB [K03406]
- pctA_3 (KS4_08880): Methyl-accepting chemotaxis protein PctA [K03406]
- mcpA (KS4_11480): Methyl-accepting chemotaxis protein McpA [K03406]
- pctC_1 (KS4_17420): Methyl-accepting chemotaxis protein PctC [K03406]
- pctB_3 (KS4_21130): Methyl-accepting chemotaxis protein PctB [K03406]
- mcp4_2 (KS4_24200): Methyl-accepting chemotaxis protein 4 [K03406]
- pctB_4 (KS4_28410): Methyl-accepting chemotaxis protein PctB [K03406]
- pctC_2 (KS4_31930): Methyl-accepting chemotaxis protein PctC [K03406]
- pctC_3 (KS4_33090): Methyl-accepting chemotaxis protein PctC [K03406]
- ctpH (KS4_35540): Methyl-accepting chemotaxis protein CtpH [K03406]
- alsB (KS4_14250): D-allose-binding periplasmic protein precursor [K10439]
- cheA (KS4_36100): Chemotaxis protein CheA [K03407; EC 2.7.13.3]
- cheW (KS4_36080): Chemotaxis protein CheW [K03408]
- KS4_36120: hypothetical protein [K03413]
- cheX (KS4_36110): CheY-P phosphatase CheX [K03409]
- cheB (KS4_27010): Chemotaxis response regulator protein-glutamate methylesterase [K03412; EC 3.1.1.61, 3.5.1.44]
- cheB1 (KS4_36140): Chemotaxis response regulator protein-glutamate methylesterase of group 1 operon [K03412; EC 3.1.1.61, 3.5.1.44]
- cheR (KS4_36090): Chemotaxis protein methyltransferase [K00575; EC 2.1.1.80]
- fliG (KS4_12110): Flagellar motor switch protein FliG [K02410]
- fliM (KS4_18790): Flagellar motor switch protein FliM [K02416]
- fliN_1 (KS4_12250): Flagellar motor switch protein FliN [K02417]
- fliN_2 (KS4_15790): Flagellar motor switch protein FliN [K02417]
- pomA (KS4_12220): Chemotaxis protein PomA [K02556]
- KS4_12230: flagellar motor protein MotB [K02557]

Name of this pathway: Bacterial chemotaxis - Poriferisphaera corsica
KEGG pathway pcor02030
Class: Cellular Processes > Cell motility
